A KEGG organism pathway
Organism: Rhizobium phaseoli (Prokaryotes > Bacteria > Alphaproteobacteria > Rhizobium)
Projected from a reference pathway through KEGG orthologs, so not all of it need apply to this organism.

Interactions and regulation (reference wiring, genes placed by orthology)
* cheA-1/cheA-2 activates cheY group (cheY, AMC79_CH00681 [cheY], AMC79_CH03697 [cheY], AMC79_CH03497 [cheY]) and cheB-1 group (cheB-1, cheB-2, AMC79_PD00071 [cheB], AMC79_PD00072 [cheBR]) by phosphorylation.
* cheB-1 group activates and inhibits mcpE group (mcpE, AMC79_CH04065 [mcp], AMC79_CH00940 [mcp], AMC79_CH01014 [mcp], AMC79_CH02672 [mcp], AMC79_PD00405 [mcp], AMC79_CH01203 [mcp], AMC79_CH03640 [mcp], AMC79_CH00451 [mcp], AMC79_CH00454 [mcp], AMC79_CH03693 [mcp], AMC79_CH03694 [mcp], AMC79_PC00112 [mcp], AMC79_PC00144 [mcp], AMC79_PD00511 [mcp], AMC79_CH00478 [mcp], AMC79_CH01309 [mcp], AMC79_PD00529 [mcp], AMC79_CH02993 [mcp], AMC79_CH00565 [mcp], AMC79_PA00251 [mcp], AMC79_PD00001 [mcp], AMC79_PD00745 [mcp], AMC79_CH00755 [mcp], AMC79_CH00756 [mcp], AMC79_PD00667 [tsr]) by demethylation.
* mcpE group activates the complex of cheW-1 group (cheW-1, cheW-2, cheW-3, AMC79_CH03692 [cheW], AMC79_CH03695 [cheW]) + cheA-1/cheA-2.
* cheY group acts indirectly on the complex of fliN + fliM + fliG.
* The complex of fliN + fliM + fliG acts indirectly on the complex of motA + motB/AMC79_CH03682 [motB].
* cheD activates mcpE group.
* cheR-1/cheR-2/AMC79_PD00072 [cheBR] activates and inhibits mcpE group by methylation.
* AMC79_CH00680 [cheX] inhibits cheY group by dephosphorylation.
* fliN inhibits cheY group by dephosphorylation.
* D-Ribose activates rbsB-2 group (rbsB-2, rbsB-1, rbsB-3, AMC79_CH03833 [rbsB], AMC79_PA00248 [rbsB], AMC79_PA00269 [rbsB], AMC79_CH03357 [rbsB], AMC79_CH03942 [rbsB], AMC79_PC00105 [rbsB], AMC79_PC00117 [rbsB], AMC79_PC00129 [rbsB], AMC79_PC00136 [rbsB], AMC79_PD00762 [rbsB], AMC79_PA00147 [rbsB], AMC79_PD00824 [rbsB], AMC79_CH01033 [rbsB], AMC79_CH00531 [rbsB], AMC79_CH00875 [rbsB]).
* Dipeptide activates dppA.
* Serine activates AMC79_PD00667 [tsr].
* AMC79_PD00667 [tsr] activates the complex of cheW-1 group + cheA-1/cheA-2.

Genes
* AMC79_CH04065: methyl-accepting chemotaxis protein [K03406]
* AMC79_CH00940: methyl-accepting chemotaxis protein [K03406]
* AMC79_CH01014: methyl-accepting chemotaxis protein [K03406]
* AMC79_CH02672: methyl-accepting chemotaxis protein [K03406]
* AMC79_PD00405: methyl-accepting chemotaxis protein [K03406]
* AMC79_CH01203: methyl-accepting chemotaxis protein [K03406]
* AMC79_CH03640: methyl-accepting chemotaxis protein [K03406]
* AMC79_CH00451: methyl-accepting chemotaxis protein [K03406]
* AMC79_CH00454: methyl-accepting chemotaxis protein [K03406]
* AMC79_CH03693: methyl-accepting chemotaxis protein [K03406]
* AMC79_CH03694: methyl-accepting chemotaxis protein [K03406]
* AMC79_PC00112: methyl-accepting chemotaxis protein [K03406]
* AMC79_PC00144: methyl-accepting chemotaxis protein [K03406]
* AMC79_PD00511: methyl-accepting chemotaxis protein [K03406]
* AMC79_CH00478: methyl-accepting chemotaxis protein [K03406]
* AMC79_CH01309: methyl-accepting chemotaxis protein [K03406]
* AMC79_PD00529: methyl-accepting chemotaxis protein [K03406]
* AMC79_CH02993: methyl-accepting chemotaxis protein [K03406]
* AMC79_CH00565: methyl-accepting chemotaxis protein [K03406]
* AMC79_PA00251: methyl-accepting chemotaxis protein [K03406]
* mcpE (AMC79_CH00679): methyl-accepting chemotaxis protein McpE [K03406]
* AMC79_PD00001: methyl-accepting chemotaxis protein [K03406]
* AMC79_PD00745: methyl-accepting chemotaxis protein [K03406]
* AMC79_CH00755: methyl-accepting chemotaxis protein [K03406]
* AMC79_CH00756: methyl-accepting chemotaxis protein [K03406]
* AMC79_PD00667: methyl-accepting chemotaxis protein [K05874]
* AMC79_CH03833: ribose ABC transporter substrate-binding protein [K10439]
* AMC79_PA00248: sugar ABC transporter substrate-binding protein [K10439]
* AMC79_PA00269: sugar ABC transporter substrate-binding protein [K10439]
* rbsB-2 (AMC79_CH02527): ribose ABC transporter substrate-binding protein RbsB 2 [K10439]
* rbsB-1 (AMC79_CH00650): ribose ABC transporter substrate-binding protein RbsB 1 [K10439]
* AMC79_CH03357: sugar ABC transporter substrate-binding protein [K10439]
* AMC79_CH03942: sugar ABC transporter substrate-binding protein [K10439]
* AMC79_PC00105: sugar ABC transporter substrate-binding protein [K10439]
* AMC79_PC00117: sugar ABC transporter substrate-binding protein [K10439]
* AMC79_PC00129: sugar ABC transporter substrate-binding protein [K10439]
* AMC79_PC00136: sugar ABC transporter substrate-binding protein [K10439]
* rbsB-3 (AMC79_PD00262): ribose ABC transporter substrate-binding protein RbsB 3 [K10439]
* AMC79_PD00762: ABC transporter substrate-binding protein [K10439]
* AMC79_PA00147: sugar ABC transporter substrate-binding protein [K10439]
* AMC79_PD00824: sugar ABC transporter substrate-binding protein [K10439]
* AMC79_CH01033: sugar ABC transporter substrate-binding protein [K10439]
* AMC79_CH00531: ABC transporter substrate-binding protein [K10439]
* AMC79_CH00875: sugar ABC transporter substrate-binding protein [K10439]
* dppA (AMC79_CH00779): dipeptide ABC transporter substrate-binding protein DppA [K12368]
* cheA-1 (AMC79_CH00682): histidine kinase chemotaxis protein CheA 1 [K03407; EC 2.7.13.3]
* cheA-2 (AMC79_CH03696): histidine kinase chemotaxis protein CheA 2 [K03407; EC 2.7.13.3]
* cheW-1 (AMC79_CH00683): chemotaxis signal transduction protein CheW 1 [K03408]
* AMC79_CH03692: chemotaxis signal transduction CheW-like protein [K03408]
* AMC79_CH03695: chemotaxis signal transduction CheW-like protein [K03408]
* cheW-2 (AMC79_CH02994): chemotaxis signal transduction protein CheW 2 [K03408]
* cheW-3 (AMC79_CH04064): chemotaxis signal transduction protein CheW 3 [K03408]
* AMC79_CH00681: response regulator CheY-like domain-containing protein [K03413]
* cheY (AMC79_CH00686): chemotaxis protein CheY [K03413]
* AMC79_CH03697: response regulator CheY-like domain-containing protein [K03413]
* AMC79_CH03497: response regulator CheY-like domain-containing protein [K03413]
* AMC79_CH00680: sulfate transporter/antisigma-factor antagonist STAS domain-containing protein [K03409]
* cheB-1 (AMC79_CH00685): methyl-accepting chemotaxis protein methylesterase 1 [K03412; EC 3.1.1.61, 3.5.1.44]
* cheB-2 (AMC79_CH03690): methyl-accepting chemotaxis protein methylesterase 2 [K03412; EC 3.1.1.61, 3.5.1.44]
* AMC79_PD00071: protein-glutamate methylesterase CheB-type protein [K03412; EC 3.1.1.61, 3.5.1.44]
* AMC79_PD00072: protein-glutamate methyltransferase CheR-type protein [K13924; EC 2.1.1.80, 3.1.1.61]
* cheD (AMC79_CH00687): chemoreceptor protein-glutamine glutaminase [K03411; EC 3.5.1.44]
* cheR-1 (AMC79_CH00684): methyl-accepting chemotaxis protein O-methyltransferase 1 [K00575; EC 2.1.1.80]
* cheR-2 (AMC79_CH03691): methyl-accepting chemotaxis protein O-methyltransferase 2 [K00575; EC 2.1.1.80]
* fliG (AMC79_CH00695): flagellar motor switch protein FliG [K02410]
* fliM (AMC79_CH00697): flagellar motor switch protein FliM [K02416]
* fliN (AMC79_CH00696): flagellar motor switch protein FliN [K02417]
* motA (AMC79_CH00698): motility protein MotA [K02556]
* AMC79_CH03682: OmpA/MotB family outer membrane protein [K02557]
* motB (AMC79_CH00718): flagellar motor protein MotB [K02557]

Name of this pathway: Bacterial chemotaxis - Rhizobium phaseoli
KEGG pathway rpha02030
Class: Cellular Processes > Cell motility

Chemotaxis is the process by which cells sense chemical gradients in their environment and then move towards more favorable conditions. In chemotaxis, events at the receptors control autophosphorylation of the CheA histidine kinase, and the phosphohistidine is the substrate for the response regulator CheY, which catalyzes the transfer of the phosphoryl group to a conserved aspartate. The resulting CheY-P can interact with the switch mechanism in the motor. This interaction causes a change in behavior, such as in direction or speed of rotation of flagella.
